Organism: Drosophila persimilis. Proteins placed by automatic annotation (unreviewed entries).

Sub-pathway: L-kynurenine from L-tryptophan
Step 2 of 2: arylformamidase (EC 3.5.1.9). Genes: Dper\GL26102 (Dper_GL26102, B4GKK1)
  N-formyl-L-kynurenine + H2O = L-kynurenine + formate + H(+) [RHEA:13009]

Pathway: L-tryptophan degradation via kynurenine pathway (amino-acid degradation) in Drosophila persimilis.
